Non-phosphorylated Entner-Doudoroff pathway in Paramuribaculum intestinale DSM 100764

Genome GCF_030759015.1 (Bacteroidota); 3 of 11 orthologous groups present.

- Gdh, Glucose 1-dehydrogenase (COG1063; EC 1.1.1.47): NF347_RS08160 (WP_107036500.1, 345 aa)
  (1) D-glucose + NADP(+) = D-glucono-1,5-lactone + NADPH + H(+). (2) D-glucose + NAD(+) = D-glucono-1,5-lactone + NADH + H(+)
- GntF, Gluconate kinase (COG1070; EC 2.7.1.12): NF347_RS00020 (WP_107036117.1, 468 aa)
  D-gluconate + ATP = 6-phospho-D-gluconate + ADP + H(+)
- Gad, Gluconate dehydratase (COG4948; EC 4.2.1.39): NF347_RS05310 (WP_107034710.1, 371 aa)
  D-gluconate = 2-dehydro-3-deoxy-D-gluconate + H2O
Not found in this genome: Gld (COG2303), Gnl (COG3386), GntK (COG3265), CutA (COG1529), CutB (COG1319), CutC (COG2080), GckA (COG2379), GarK (COG1929)
